Nucleotides and nucleic acids in Bacillus humi DSM 16318
Subsystem of EMBL GEMs Bacillus humi DSM 16318, a genome-scale metabolic model of Bacillus humi DSM 16318. It holds 13 reactions and 8 genes.
The model file names no subsystems; reactions are grouped by the subsystem or pathway that their identifiers have in BiGG, VMH, KEGG or MetaCyc, so a group may be only a fragment of its pathway.

1. 3  nucleotidase  3  AMP, EC 3.1.3.6
   H2O + 3'-AMP -> Adenosine + Phosphate  (cytosol)
   Genes: WP_057998367.1

2. 3  nucleotidase  3  UMP, EC 3.1.3.6
   H2O + 3'-UMP -> Phosphate + Uridine  (cytosol)
   Genes: WP_057998367.1

3. 3  nucleotidase  3  cMP, EC 3.1.3.6
   H2O + 3'-cmp -> Cytidine + Phosphate  (cytosol)
   Genes: WP_057998367.1

4. 3  nucleotidase  guanosine 3  phosphate, EC 3.1.3.6
   H2O + 3'-GMP -> Guanosine + Phosphate  (cytosol)
   Genes: WP_057998367.1

5. Deoxycytidine kinase, EC 2.7.1.145, 2.7.1.213, 2.7.1.74
   ATP + Deoxycytidine -> ADP + DCMP + H+  (cytosol)
   Genes: WP_058000473.1

6. Deoxyinosine kinase
   ATP + Deoxyinosine -> ADP + DIMP  (cytosol)
   Genes: WP_058000472.1

7. NAD kinase  GTP, EC 2.7.1.23
   GTP + NAD+ -> GDP + H+ + NADP+  (cytosol)
   Genes: WP_057996456.1

8. NAD kinase  dATP, EC 2.7.1.23
   DATP + NAD+ -> DADP + H+ + NADP+  (cytosol)
   Genes: WP_057996456.1

9. NAD kinase  dGTP, EC 2.7.1.23
   DGTP + NAD+ -> DGDP + H+ + NADP+  (cytosol)
   Genes: WP_057996456.1

10. NAD kinase  dCTP, EC 2.7.1.23
   DCTP + NAD+ -> DCDP + H+ + NADP+  (cytosol)
   Genes: WP_057996456.1

11. NAD kinase  dTTP, EC 2.7.1.23
   DTTP + NAD+ -> DTDP + H+ + NADP+  (cytosol)
   Genes: WP_057996456.1

12. Phosphoribosylformylglycinamidine synthase, EC 6.3.5.3
   ATP + N2-Formyl-N1-(5-phospho-D-ribosyl)glycinamide + L-Glutamine + H2O -> ADP + 2-(Formamido)-N1-(5-phospho-D-ribosyl)acetamidine + L-Glutamate + 2 H+ + Phosphate  (cytosol)
   Genes: WP_057998543.1 and WP_057998544.1 and WP_057998545.1

13. Phosphoribosylaminoimidazole synthetase, EC 6.3.3.1
   ATP + 2-(Formamido)-N1-(5-phospho-D-ribosyl)acetamidine -> ADP + 5-amino-1-(5-phospho-D-ribosyl)imidazole + H+ + Phosphate  (cytosol)
   Genes: WP_057998541.1